Organism: Flavobacterium johnsoniae UW101. Proteins placed by automatic annotation (unreviewed entries).

Member: aldose 1-epimerase (EC 5.1.3.3). Genes: Fjoh_2026 (A5FIB7), Fjoh_1122 (A5FKW4), Fjoh_1115 (A5FKX1)
  alpha-D-glucose = beta-D-glucose [RHEA:10264]

Pathway: hexose metabolism (carbohydrate metabolism) in Flavobacterium johnsoniae UW101.
